Organism: Prolemur simus. Proteins placed by automatic annotation (unreviewed entries).

Sub-pathway: L-glutamate from L-proline
Step 2 of 2: L-glutamate gamma-semialdehyde dehydrogenase (EC 1.2.1.88). Genes: ALDH4A1 (A0A8C8YSR0)
  L-glutamate 5-semialdehyde + NAD(+) + H2O = L-glutamate + NADH + 2 H(+) [RHEA:30235]

Pathway: L-proline degradation into L-glutamate (amino-acid degradation) in Prolemur simus.
